Receptor: FCAR
Organism: Sus scrofa

Ligands in cell-cell communication lists:
CRP (C-reactive protein): listed by ConnectomeDB2025; inferred from the human pair; PMID 33790888